(S)-3-hydroxy-3-methylglutaryl-CoA degradation in Wenzhouxiangella sediminis

Class: Metabolic intermediate metabolism. Proteins placed by automatic annotation (unreviewed entries).

Sub-pathway: acetoacetate from (S)-3-hydroxy-3-methylglutaryl-CoA
Step 1 of 1: hydroxymethylglutaryl-CoA lyase (EC 4.1.3.4). Genes: DZC52_15230 (A0A3E1K4I1)
  (3S)-3-hydroxy-3-methylglutaryl-CoA = acetoacetate + acetyl-CoA [RHEA:24404]
